Organism: Pseudozyma flocculosa. Proteins placed by automatic annotation (unreviewed entries).

Member: adenylyl-sulfate kinase (EC 2.7.1.25); sulfate adenylyltransferase (EC 2.7.7.4). Genes: MET3 (PSFLO_03468, A0A5C3F3Z4)
  adenosine 5'-phosphosulfate + ATP = 3'-phosphoadenylyl sulfate + ADP + H(+) [RHEA:24152]
  sulfate + ATP + H(+) = adenosine 5'-phosphosulfate + diphosphate [RHEA:18133]

Pathway: sulfate assimilation (sulfur metabolism) in Pseudozyma flocculosa.
